(R)-mevalonate degradation in Aquimarina algicola

Class: Metabolic intermediate metabolism. Proteins placed by automatic annotation (unreviewed entries).

Sub-pathway: (S)-3-hydroxy-3-methylglutaryl-CoA from (R)-mevalonate
Step 1 of 1: hydroxymethylglutaryl-CoA reductase (EC 1.1.1.88). Genes: FHK87_12680 (A0A504JC37)
  (R)-mevalonate + 2 NAD(+) + CoA = (3S)-3-hydroxy-3-methylglutaryl-CoA + 2 NADH + 2 H(+) [RHEA:14833]
